# Solute transport > carrier-mediated transport > DMT superfamily > NST-TPT group > nucleotide sugar transporter (URGT/UXT)

Organism: Lonicera japonica
Source: MapMan bin assignment (PLAZA 5.0)

Genes assigned to this bin (6):
Lj2A568G44 Lj4C861G5 Lj9A409G92 Lj2A1024G55 Lj7A382T69 Lj5A169T94

Identifier: 24.2.1.1.3
Parent bin: Solute transport > carrier-mediated transport > DMT superfamily > NST-TPT group
